Organism: Solanum lycopersicum
Source: MapMan bin assignment (MapMan store resource 539)

Genes assigned to this bin (1):
- LOC101250169 (pentatricopeptide repeat-containing protein At2g44880)

MapMan bin: RNA processing > organelle machinery > RNA modification > C-to-U RNA editing > PPR-type RNA editing factor activities > RNA editing factor (AHG11)
Identifier: 16.6.2.2.4.19
Parent bin: RNA processing > organelle machinery > RNA modification > C-to-U RNA editing > PPR-type RNA editing factor activities
